Organism: Leptospira johnsonii. Proteins placed by automatic annotation (unreviewed entries).

Sub-pathway: AMP from IMP
Step 1 of 2: adenylosuccinate synthase (EC 6.3.4.4). Genes: purA (LPTSP1_33120, A0A2P2D6M3)
  IMP + L-aspartate + GTP = N(6)-(1,2-dicarboxyethyl)-AMP + GDP + phosphate + 2 H(+) [RHEA:15753]
Step 2 of 2: adenylosuccinate lyase (EC 4.3.2.2). Genes: purB (LPTSP1_11480, A0A2P2D0I4)
  N(6)-(1,2-dicarboxyethyl)-AMP = fumarate + AMP [RHEA:16853]
  (2S)-2-[5-amino-1-(5-phospho-beta-D-ribosyl)imidazole-4-carboxamido]succinate = 5-amino-1-(5-phospho-beta-D-ribosyl)imidazole-4-carboxamide + fumarate [RHEA:23920]

Pathway: AMP biosynthesis via de novo pathway (purine metabolism) in Leptospira johnsonii.
